protein > degradation > ubiquitin > E3 > HECT;protein > postranslational modification
Chlamydomonas reinhardtii, MapMan bin assignment (MapMan 3, JGI v5.5)

Parent bin: protein > degradation > ubiquitin > E3 > HECT;protein
Child terms with annotated genes: protein > degradation > ubiquitin > E3 > HECT;protein > postranslational modification > kinase (1)

protein > degradation > ubiquitin > E3 > HECT;protein > postranslational modification > kinase (1):
CHLRE_10g433900v5
